Glyoxylate and dicarboxylate metabolism - Baumannia cicadellinicola Hc (Homalodisca coagulata)
KEGG pathway bci00630
Organism: Baumannia cicadellinicola Hc (Homalodisca coagulata) (Prokaryotes > Bacteria > other Gammaproteobacteria > Palibaumannia)
The steps and any description are KEGG's general ones. This genome's genes are matched to them by orthology.
Class: Metabolism > Carbohydrate metabolism

## Reactions
  Glycine => L-Serine. 5,10-Methylenetetrahydrofolate + Glycine + H2O <=> Tetrahydrofolate + L-Serine (R00945, EC 2.1.2.1). Catalysed by glycine hydroxymethyltransferase: glyA (BCI_0004).
  Glycine => Ammonia. Glycine + Tetrahydrofolate + NAD+ <=> 5,10-Methylenetetrahydrofolate + Ammonia + CO2 + NADH + H+ (R01221, EC 1.4.1.27). Catalysed by dihydrolipoyl dehydrogenase: lpdA (BCI_0510).
